# Lipid metabolism > galactolipid and sulfolipid biosynthesis

Organism: Chenopodium quinoa
Source: MapMan bin assignment (PLAZA 5.0)

Lipid metabolism > galactolipid and sulfolipid biosynthesis > phosphatidate phosphatase (4):
LOC110709064 LOC110696555 LOC110711432 LOC110715232

Lipid metabolism > galactolipid and sulfolipid biosynthesis > monogalactosyldiacylglycerol synthase (MGD) (4):
- AUR62011205
- LOC110725562 (monogalactosyldiacylglycerol synthase 2, chloroplastic-like)
- AUR62032434
- AUR62024785

Lipid metabolism > galactolipid and sulfolipid biosynthesis > digalactosyldiacylglycerol synthase (DGD) (4):
AUR62036377 LOC110714648 LOC110731745 LOC110733854

Lipid metabolism > galactolipid and sulfolipid biosynthesis > galactolipid galactosyltransferase (SFR2) (3):
AUR62016249, LOC110706303, LOC110706306

Lipid metabolism > galactolipid and sulfolipid biosynthesis > plastidial UDP-glucose pyrophosphorylase (2):
- AUR62012278
- LOC110699313 (UTP--glucose-1-phosphate uridylyltransferase 3, chloroplastic-like)

Lipid metabolism > galactolipid and sulfolipid biosynthesis > UDP-sulfoquinovose synthase (3):
- LOC110728373 (UDP-sulfoquinovose synthase, chloroplastic)
- LOC110705433 (UDP-sulfoquinovose synthase, chloroplastic-like)
- LOC110696977 (UDP-sulfoquinovose synthase, chloroplastic)

Lipid metabolism > galactolipid and sulfolipid biosynthesis > UDP-sulfoquinovose:DAG sulfoquinovosyltransferase (2):
AUR62025812, AUR62020689

Identifier: 5.3
Parent bin: Lipid metabolism
Child terms with annotated genes: Lipid metabolism > galactolipid and sulfolipid biosynthesis > phosphatidate phosphatase (4); Lipid metabolism > galactolipid and sulfolipid biosynthesis > monogalactosyldiacylglycerol synthase (MGD) (4); Lipid metabolism > galactolipid and sulfolipid biosynthesis > digalactosyldiacylglycerol synthase (DGD) (4); Lipid metabolism > galactolipid and sulfolipid biosynthesis > galactolipid galactosyltransferase (SFR2) (3); Lipid metabolism > galactolipid and sulfolipid biosynthesis > plastidial UDP-glucose pyrophosphorylase (2); Lipid metabolism > galactolipid and sulfolipid biosynthesis > UDP-sulfoquinovose synthase (3); Lipid metabolism > galactolipid and sulfolipid biosynthesis > UDP-sulfoquinovose:DAG sulfoquinovosyltransferase (2)
